Organism: Rhodococcus gordoniae. Proteins placed by automatic annotation (unreviewed entries).

Sub-pathway: acetyl-CoA from acetate
Step 1 of 2: acetate kinase (EC 2.7.2.1). Genes: askA (NCTC13296_02102, A0A379LYS8)
  acetate + ATP = acetyl phosphate + ADP [RHEA:11352]
Step 2 of 2: phosphate acetyltransferase (EC 2.3.1.8). Genes: pta (NCTC13296_02103, A0A379M1G4)
  acetyl-CoA + phosphate = acetyl phosphate + CoA [RHEA:19521]

Pathway: acetyl-CoA biosynthesis (metabolic intermediate biosynthesis) in Rhodococcus gordoniae.
